UMP biosynthesis via de novo pathway in Candidatus Electronema aureum

Class: Pyrimidine metabolism. Proteins placed by automatic annotation (unreviewed entries).

Sub-pathway: (S)-dihydroorotate from bicarbonate
Step 1 of 3: carbamoyl-phosphate synthase (glutamine-hydrolyzing) (EC 6.3.5.5); glutaminase (EC 3.5.1.2). Genes: carA (CDV28_13025, A0A521FZZ0)
  hydrogencarbonate + L-glutamine + 2 ATP + H2O = carbamoyl phosphate + L-glutamate + 2 ADP + phosphate + 2 H(+) [RHEA:18633]
  L-glutamine + H2O = L-glutamate + NH4(+) [RHEA:15889]
Step 1 of 3: carbamoyl-phosphate synthase (glutamine-hydrolyzing) (EC 6.3.5.5); carbamoyl-phosphate synthase (ammonia) (EC 6.3.4.16). Genes: carB (CDV28_13024, A0A521FZX7)
  hydrogencarbonate + L-glutamine + 2 ATP + H2O = carbamoyl phosphate + L-glutamate + 2 ADP + phosphate + 2 H(+) [RHEA:18633]
  hydrogencarbonate + NH4(+) + 2 ATP = carbamoyl phosphate + 2 ADP + phosphate + 2 H(+) [RHEA:18029]

Sub-pathway: UMP from orotate
Step 1 of 2: orotate phosphoribosyltransferase (EC 2.4.2.10). Genes: pyrE (CDV28_11627, A0A521G1V8)
  orotidine 5'-phosphate + diphosphate = orotate + 5-phospho-alpha-D-ribose 1-diphosphate [RHEA:10380]
Step 2 of 2: orotidine-5'-phosphate decarboxylase (EC 4.1.1.23). Genes: pyrF (CDV28_101166, A0A521G5G2)
  orotidine 5'-phosphate + H(+) = UMP + CO2 [RHEA:11596]

Not placed at a step:
Member. Genes: pyrD (CDV28_1343, A0A521FZM9)
  (S)-dihydroorotate + A = orotate + AH2 [RHEA:18073]
Other members. Genes: pyrK (CDV28_1342, A0A521G030)
